# Coenzyme metabolism > iron-sulfur cluster assembly machinery > mitochondrial ISC system > transfer phase > assembly factor (IBA57)

Organism: Glycine max
Source: MapMan bin assignment (PLAZA 5.0)

Genes assigned to this bin (2):
- Glyma.01G212000
- LOC100804156 (putative transferase At4g12130, mitochondrial)

Identifier: 7.11.2.2.4
Parent bin: Coenzyme metabolism > iron-sulfur cluster assembly machinery > mitochondrial ISC system > transfer phase
